Pyruvate metabolism - Helicobacter mastomyrinus
KEGG pathway hmy00620
Organism: Helicobacter mastomyrinus (Prokaryotes > Bacteria > Campylobacterota > Helicobacter)
Projected from a reference pathway through KEGG orthologs, so not all of it need apply to this organism.
Only part of this genome's gene assignments is listed here.
Class: Metabolism > Carbohydrate metabolism

[Reactions]
- Pyruvate <=> Acetyl-CoA. 2 Reduced ferredoxin + Acetyl-CoA + CO2 + 2 H+ <=> 2 Oxidized ferredoxin + Pyruvate + CoA (R01196, EC 1.2.7.1). Catalysed by pyruvate ferredoxin oxidoreductase gamma subunit: V3I05_02710.
- Phosphoenolpyruvate => Oxaloacetate. Orthophosphate + Oxaloacetate <=> H2O + Phosphoenolpyruvate + CO2 (R00345, EC 4.1.1.31). Catalysed by phosphoenolpyruvate carboxylase: V3I05_05040.
- Acetyl-CoA <=> Acetyl phosphate. Acetyl-CoA + Orthophosphate <=> CoA + Acetyl phosphate (R00230, EC 2.3.1.8). Catalysed by phosphate acetyltransferase: pta (V3I05_04395).
- Pyruvate => Oxaloacetate. ATP + Pyruvate + HCO3- <=> ADP + Orthophosphate + Oxaloacetate (R00344, EC 6.4.1.1). Catalysed by pyruvate carboxylase subunit A: V3I05_00495; pyruvate carboxylase subunit B: oadA (V3I05_10445).
- Acetyl-CoA => Malonyl-CoA. ATP + Acetyl-CoA + HCO3- <=> ADP + Orthophosphate + Malonyl-CoA (R00742, EC 6.4.1.2). Catalysed by acetyl-CoA carboxylase carboxyl transferase subunit beta: accD (V3I05_04355); acetyl-CoA carboxylase biotin carboxyl carrier protein: accB (V3I05_08930).
- (S)-Malate <=> Oxaloacetate. (S)-Malate + FAD <=> Oxaloacetate + FADH2 (R01257, EC 1.1.5.4). Catalysed by malate dehydrogenase (quinone): mqo (V3I05_10430).

[Modules complete in this genome]
- Phosphate acetyltransferase-acetate kinase pathway, acetyl-CoA => acetate (M00579)
